Pathway: Cobalamin transport and metabolism - Evansella cellulosilytica
KEGG pathway bco04980
Organism: Evansella cellulosilytica (Prokaryotes > Bacteria > Bacilli > Evansella)
The steps and any description are KEGG's general ones. This genome's genes are matched to them by orthology.
Class: Organismal Systems > Digestive system

Interactions and regulation (reference wiring, genes placed by orthology):
* Key: -> activation, -| inhibition, => induced expression, =| repressed expression, --- binding, -+- dissociation, ..> indirect effect, -/- lost interaction, ... state change.
* Bcell_1826 [MMAB] -> Cob(II)alamin (binding/association)
* Cobamide coenzyme --- Bcell_4113 [MMAA]

Genes:
* Bcell_1826: ATP/cobalamin adenosyltransferase [K00798; EC 2.5.1.17]
* Bcell_4113: LAO/AO transport system ATPase [K07588; EC 3.6.5.-]
* Bcell_3344: methionine synthase [K00548; EC 2.1.1.13]
